A KEGG organism pathway
Organism: Bradyrhizobium cosmicum (Prokaryotes > Bacteria > Alphaproteobacteria > Bradyrhizobium)
Projected from a reference pathway through KEGG orthologs, so not all of it need apply to this organism.

Reaction sequence 1:
1) Sulfate <=> Adenylyl sulfate. ATP + Sulfate <=> Diphosphate + Adenylyl sulfate (R00529, EC 2.7.7.4). Catalysed by bifunctional enzyme CysN/CysC: S23_10390; sulfate adenylyltransferase subunit 2: cysD (S23_10400).
2) Adenylyl sulfate => 3'-Phosphoadenylyl sulfate. ATP + Adenylyl sulfate <=> ADP + 3'-Phosphoadenylyl sulfate (R00509, EC 2.7.1.25). Catalysed by bifunctional enzyme CysN/CysC: S23_10390.
3) 3'-Phosphoadenylyl sulfate => Sulfite. Thioredoxin + 3'-Phosphoadenylyl sulfate <=> Thioredoxin disulfide + Sulfite + Adenosine 3',5'-bisphosphate (R02021, EC 1.8.4.8). Catalysed by phosphoadenosine phosphosulfate reductase: cysH (S23_10450).
4) Sulfite <=> Hydrogen sulfide. Hydrogen sulfide + 3 NADP+ + 3 H2O <=> Sulfite + 3 NADPH + 3 H+ (R00858, EC 1.8.1.2). Catalysed by sulfite reductase (NADPH) flavoprotein alpha-component: S23_35390; sulfite reductase (NADPH) hemoprotein beta-component: S23_10430.

Reaction sequence 2:
1) L-Serine => O-Acetyl-L-serine. L-Serine + Acetyl-CoA <=> O-Acetyl-L-serine + CoA (R00586, EC 2.3.1.30). Catalysed by serine O-acetyltransferase: cysE (S23_26690), S23_45980, cysE (S23_11740).
2) O-Acetyl-L-serine + Hydrogen sulfide => L-Cysteine. O-Acetyl-L-serine + Hydrogen sulfide <=> L-Cysteine + Acetate (R00897, EC 2.5.1.47). Catalysed by cysteine synthase: cysK (S23_37330), cysK (S23_34740), S23_05680.

Reaction sequence 3 (genes listed for only part of it):
1) S,S-Dimethyl-beta-propiothetin => 3-(Methylthio)propanoate. Reaction R10333. No gene is listed for this step.
2) 3-(Methylthio)propanoate => 3-(Methylthio)propanoyl-CoA. ATP + 3-(Methylthio)propanoate + CoA <=> AMP + Diphosphate + 3-(Methylthio)propanoyl-CoA (R10820, EC 6.2.1.44). Catalysed by 3-(methylthio)propionyl---CoA ligase: S23_43780, alkK (S23_53450), S23_36200.
3) 3-(Methylthio)propanoyl-CoA => 3-(Methylthio)acryloyl-CoA. 3-(Methylthio)propanoyl-CoA + Acceptor <=> 3-(Methylthio)acryloyl-CoA + Reduced acceptor (R11130, EC 1.3.99.41). Catalysed by 3-(methylsulfanyl)propanoyl-CoA dehydrogenase: mmgC (S23_53150), acd (S23_07770).
4) 3-(Methylthio)acryloyl-CoA => Methanethiol + Acetaldehyde. 3-(Methylthio)acryloyl-CoA + 2 H2O <=> Acetaldehyde + Methanethiol + CoA + CO2 (R10936, EC 4.2.1.155). Catalysed by (methylthio)acryloyl-CoA hydratase: fad (S23_09440).

Further reactions:
* Thiosulfate => Tetrathionate. 2 Thiosulfate + Decylubiquinone <=> Tetrathionate + Decylubiquinol (R07177, EC 1.8.5.2). Catalysed by thiosulfate dehydrogenase (quinone) large subunit: S23_22860.
* Thiosulfate => Sulfate. Thiosulfate + 5 H2O + 8 Ferricytochrome c <=> 2 Sulfate + 8 Ferrocytochrome c + 10 H+ (R10151). Catalysed by L-cysteine S-thiosulfotransferase: S23_52680, soxA (S23_67970); L-cysteine S-thiosulfotransferase: S23_52650, soxX (S23_67940); S-sulfosulfanyl-L-cysteine sulfohydrolase: soxB (S23_67990); sulfane dehydrogenase subunit SoxC: S23_18000; sulfur-oxidizing protein SoxY: S23_20970, soxY (S23_67950), S23_52660; sulfur-oxidizing protein SoxZ: S23_52670, soxZ (S23_67960); S-disulfanyl-L-cysteine oxidoreductase SoxD: S23_18010.
* Hydrogen sulfide => Sulfur. Hydrogen sulfide + 2 Ferricytochrome c <=> Sulfur + 2 Ferrocytochrome c + 2 H+ (R09499, EC 1.8.2.3). Catalysed by sulfide dehydrogenase [flavocytochrome c] flavoprotein chain: S23_52640.
* 3'-Phosphoadenylyl sulfate => Adenylyl sulfate. 3'-Phosphoadenylyl sulfate + H2O <=> Adenylyl sulfate + Orthophosphate (R00508, EC 3.1.3.7). Catalysed by 3'(2'), 5'-bisphosphate nucleotidase: S23_58330.
* Sulfite => Sulfate. Sulfite + H2O + 2 Ferricytochrome c <=> Sulfate + 2 Ferrocytochrome c + 2 H+ (R00528, EC 1.8.2.1). Catalysed by sulfite dehydrogenase (cytochrome) subunit B: S23_58820; sulfite dehydrogenase (cytochrome) subunit A: S23_58810.
* O-Succinyl-L-homoserine + Hydrogen sulfide => Succinate + L-Homocysteine. O-Succinyl-L-homoserine + Hydrogen sulfide <=> L-Homocysteine + Succinate (R01288, EC 2.5.1.-). Catalysed by O-succinylhomoserine sulfhydrylase: metZ (S23_67140).
* Hydrogen sulfide => Polysulfide. n Hydrogen sulfide + n Quinone <=> Polysulfide + n Hydroquinone (R10152, EC 1.8.5.4). Catalysed by sulfide:quinone oxidoreductase: S23_24690.
* Methanethiol => Dimethyl sulfide. S-Adenosyl-L-methionine + Methanethiol <=> S-Adenosyl-L-homocysteine + Dimethyl sulfide (R11546, EC 2.1.1.334). Catalysed by methanethiol S-methyltransferase: S23_25090, S23_08390.
* Thiosulfate => Sulfite. Thiosulfate + Cyanide ion <=> Sulfite + Thiocyanate (R01931, EC 2.8.1.1). Catalysed by thiosulfate/3-mercaptopyruvate sulfurtransferase: S23_25140, S23_16160, S23_54260.
* L-Homoserine => O-Succinyl-L-homoserine. Succinyl-CoA + L-Homoserine <=> CoA + O-Succinyl-L-homoserine (R01777, EC 2.3.1.46). Catalysed by homoserine O-acetyltransferase/O-succinyltransferase: metX (S23_63940), S23_09240, S23_16310; homoserine O-succinyltransferase/O-acetyltransferase: S23_05630.
* Alkanesulfonate => Sulfite. Alkanesulfonate + Reduced FMN + Oxygen <=> Aldehyde + FMN + Sulfite + H2O (R07210, EC 1.14.14.5). Catalysed by alkanesulfonate monooxygenase: S23_57860, ssuD (S23_12940).
* Methanesulfonic acid => Sulfite. Methanesulfonic acid + Reduced FMN + Oxygen <=> FMN + Sulfite + H2O + Formaldehyde (R10206, EC 1.14.14.34, 1.14.14.5). Catalysed by alkanesulfonate monooxygenase: S23_57860, ssuD.

Other genes on the map:
* S23_10460: ABC transporter sulfate-binding protein [K23163]
* S23_10470: sulfate ABC transporter permease protein [K02046]
* S23_10480: sulfate ABC transporter permease protein [K02047]
* S23_10490: sulfate/thiosulfate import ATP-binding protein CysA [K02045; EC 7.3.2.3]
* S23_16880: extracellular solute-binding protein [K15551]
* S23_16870: binding-protein dependent transport system inner membrane protein [K15552]
* S23_10810: hypothetical protein [K15553]
* S23_12920: ABC transporter aliphatic-sulfonate-binding protein [K15553]
* S23_65630: putative ABC transporter substrate-binding protein [K15553]
* S23_18530: ABC transporter substrate-binding protein [K15553]
* S23_65210: ABC transporter substrate-binding protein [K15553]
* mcp (S23_04540): methyl-accepting chemotaxis protein [K15553]
* S23_48050: ABC transporter substrate-binding protein [K15553]
* S23_10830: hypothetical protein [K15554]
* S23_12950: aliphatic sulfonate ABC transporter permease protein [K15554]
* S23_04560: ABC transporter permease protein [K15554]
* S23_18470: ABC transporter permease protein [K15554]
* S23_65230: ABC transporter permease protein [K15554]
* S23_48060: nitrate transport permease protein NrtB [K15554]
* S23_10820: hypothetical protein [K15555; EC 7.6.2.14]
* S23_12960: aliphatic sulfonates import ATP-binding protein SsuB [K15555; EC 7.6.2.14]
* S23_04550: ABC transporter ATP-binding protein [K15555; EC 7.6.2.14]
* S23_18460: ABC transporter ATP-binding protein [K15555; EC 7.6.2.14]
* S23_65220: ABC transporter ATP-binding protein [K15555; EC 7.6.2.14]
* S23_48070: ABC transporter ATP-binding protein [K15555; EC 7.6.2.14]

This pathway is Sulfur metabolism - Bradyrhizobium cosmicum.
KEGG pathway brs00920
Class: Metabolism > Energy metabolism

Modules complete in this genome:
* Cysteine biosynthesis, serine => cysteine (M00021)
* Assimilatory sulfate reduction, sulfate => H2S (M00176)
* Sulfur oxidation, SOX system, thiosulfate => sulfate (M00595)
